A KEGG organism pathway
Organism: Puma concolor (puma) (Eukaryotes > Animals > Mammals > Carnivora)
The steps and any description are KEGG's general ones. This genome's genes are matched to them by orthology.

## Reaction sequence 1
(1) beta-D-Glucose 6-phosphate => D-Glucono-1,5-lactone 6-phosphate. beta-D-Glucose 6-phosphate + NADP+ <=> D-Glucono-1,5-lactone 6-phosphate + NADPH + H+ (R02736, EC 1.1.1.363, 1.1.1.49). Catalysed by glucose-6-phosphate 1-dehydrogenase: G6PD (112871175); hexose-6-phosphate dehydrogenase: H6PD (112848620). Alternatively: beta-D-Glucose 6-phosphate + NAD+ <=> D-Glucono-1,5-lactone 6-phosphate + NADH + H+ (R10907, EC 1.1.1.363). Catalysed by glucose-6-phosphate 1-dehydrogenase: G6PD.
(2) D-Glucono-1,5-lactone 6-phosphate => 6-Phospho-D-gluconate. D-Glucono-1,5-lactone 6-phosphate + H2O <=> 6-Phospho-D-gluconate (R02035, EC 3.1.1.31). Catalysed by 6-phosphogluconolactonase: PGLS (112852382); hexose-6-phosphate dehydrogenase: H6PD.
(3) 6-Phospho-D-gluconate => D-Ribulose 5-phosphate. 6-Phospho-D-gluconate + NADP+ <=> D-Ribulose 5-phosphate + CO2 + NADPH + H+ (R01528, EC 1.1.1.44). Catalysed by 6-phosphogluconate dehydrogenase: PGD (112868695). Alternatively: 6-Phospho-D-gluconate + NAD+ <=> D-Ribulose 5-phosphate + CO2 + NADH + H+ (R10221, EC 1.1.1.343). Catalysed by 6-phosphogluconate dehydrogenase: PGD.

## Reaction sequence 2 (genes listed for only part of it)
(1) beta-D-Glucose 6-phosphate => D-Glucono-1,5-lactone 6-phosphate. Reaction R02736 (G6PD, H6PD), as in step 1 of reaction sequence 1. Alternatively: Reaction R10907 (G6PD), as in step 1 of reaction sequence 1.
(2) D-Glucono-1,5-lactone 6-phosphate => 6-Phospho-D-gluconate. Reaction R02035 (PGLS, H6PD), as in step 2 of reaction sequence 1.
(3) 6-Phospho-D-gluconate => D-Ribulose 5-phosphate. Reaction R01528 (PGD), as in step 3 of reaction sequence 1. Alternatively: Reaction R10221 (PGD), as in step 3 of reaction sequence 1.
(4) D-Ribulose 5-phosphate <=> D-Xylulose 5-phosphate (R01529, EC 5.1.3.1). Catalysed by ribulose-phosphate 3-epimerase: RPE (112871503).
(5) From the product of step 3: D-Ribulose 5-phosphate <=> D-Ribose 5-phosphate. D-Ribose 5-phosphate <=> D-Ribulose 5-phosphate (R01056, EC 5.3.1.6). Catalysed by ribose 5-phosphate isomerase A: RPIA (112864028).
(6) D-Ribose 5-phosphate + D-Xylulose 5-phosphate <=> Sedoheptulose 7-phosphate + D-Glyceraldehyde 3-phosphate. Sedoheptulose 7-phosphate + D-Glyceraldehyde 3-phosphate <=> D-Ribose 5-phosphate + D-Xylulose 5-phosphate (R01641, EC 2.2.1.1). Catalysed by transketolase: TKT (112852640), TKTL2 (112858452), TKTL1 (112870920).
(7) Sedoheptulose 7-phosphate + D-Glyceraldehyde 3-phosphate <=> D-Erythrose 4-phosphate + D-Fructose 6-phosphate. Reaction R08575. No gene is listed for this step.
(8) D-Erythrose 4-phosphate + D-Xylulose 5-phosphate <=> D-Fructose 6-phosphate + D-Glyceraldehyde 3-phosphate. D-Fructose 6-phosphate + D-Glyceraldehyde 3-phosphate <=> D-Erythrose 4-phosphate + D-Xylulose 5-phosphate (R01067, EC 2.2.1.1). Catalysed by transketolase: TKT, TKTL2, TKTL1.
(9) D-Fructose 6-phosphate <=> alpha-D-Glucose 6-phosphate. alpha-D-Glucose 6-phosphate <=> D-Fructose 6-phosphate (R13199, EC 5.3.1.9). Catalysed by glucose-6-phosphate isomerase: GPI (112850683).
(10) alpha-D-Glucose 6-phosphate <=> beta-D-Glucose 6-phosphate (R02739, EC 5.3.1.9). Catalysed by glucose-6-phosphate isomerase: GPI.

## Further reactions
D-Fructose 6-phosphate => D-Fructose 1,6-bisphosphate. ATP + D-Fructose 6-phosphate <=> ADP + D-Fructose 1,6-bisphosphate (R00756, EC 2.7.1.11). Catalysed by 6-phosphofructokinase 1: PFKL (112849426), PFKM (112867258), PFKP (112868005).
D-Fructose 1,6-bisphosphate <=> D-Glyceraldehyde 3-phosphate. D-Fructose 1,6-bisphosphate <=> Glycerone phosphate + D-Glyceraldehyde 3-phosphate (R01068, EC 4.1.2.13). Catalysed by fructose-bisphosphate aldolase, class I: ALDOC (112854660), ALDOA (112856372), ALDOB (112864387).
D-Ribose 5-phosphate <=> 5-Phospho-alpha-D-ribose 1-diphosphate. ATP + D-Ribose 5-phosphate <=> AMP + 5-Phospho-alpha-D-ribose 1-diphosphate (R01049, EC 2.7.6.1). Catalysed by ribose-phosphate pyrophosphokinase: PRPS1L1 (112866649), PRPS1 (112870595), PRPS2 (112871611).
D-Fructose 1,6-bisphosphate => D-Fructose 6-phosphate. D-Fructose 1,6-bisphosphate + H2O <=> D-Fructose 6-phosphate + Orthophosphate (R00762, EC 3.1.3.11). Catalysed by fructose-1,6-bisphosphatase I: FBP1 (112868583).
alpha-D-Glucose 6-phosphate <=> beta-D-Fructose 6-phosphate (R02740, EC 5.3.1.9). Catalysed by glucose-6-phosphate isomerase: GPI.
D-Gluconic acid => 6-Phospho-D-gluconate. ATP + D-Gluconic acid <=> ADP + 6-Phospho-D-gluconate (R01737, EC 2.7.1.12). Catalysed by gluconokinase: IDNK (112868722).
D-Glycerate => 2-Phospho-D-glycerate. D-Glycerate + ATP <=> 2-Phospho-D-glycerate + ADP (R08572, EC 2.7.1.165). Catalysed by glycerate 2-kinase: GLYCTK (112852732).
D-Glucono-1,5-lactone => D-Gluconic acid. D-Glucono-1,5-lactone + H2O <=> D-Gluconic acid (R01519, EC 3.1.1.17). Catalysed by gluconolactonase: RGN (112870809).
D-Ribose <=> D-Ribose 5-phosphate. ATP + D-Ribose <=> ADP + D-Ribose 5-phosphate (R01051, EC 2.7.1.15). Catalysed by ribokinase: RBKS (112864282).
alpha-D-Ribose 1-phosphate <=> D-Ribose 5-phosphate (R01057, EC 5.4.2.2, 5.4.2.7). Catalysed by phosphoglucomutase: PGM1 (112869690); phosphoglucomutase / phosphopentomutase: PGM2 (112858170).
Sedoheptulose => Sedoheptulose 7-phosphate. ATP + Sedoheptulose <=> ADP + Sedoheptulose 7-phosphate (R01844, EC 2.7.1.14). Catalysed by sedoheptulokinase: SHPK (112854411).
2-Deoxy-D-ribose 1-phosphate <=> 2-Deoxy-D-ribose 5-phosphate (R02749, EC 5.4.2.7). Catalysed by phosphoglucomutase / phosphopentomutase: PGM2.
2-Deoxy-D-ribose 5-phosphate <=> D-Glyceraldehyde 3-phosphate. 2-Deoxy-D-ribose 5-phosphate <=> D-Glyceraldehyde 3-phosphate + Acetaldehyde (R01066, EC 4.1.2.4). Catalysed by deoxyribose-phosphate aldolase: DERA (112867366).
Deoxyribose <=> 2-Deoxy-D-ribose 5-phosphate. 2-Deoxy-D-ribose 5-phosphate + ADP <=> Deoxyribose + ATP (R02750, EC 2.7.1.15). Catalysed by ribokinase: RBKS.

The pathway described above: Pentose phosphate pathway - Puma concolor (puma)
KEGG pathway pcoo00030
Class: Metabolism > Carbohydrate metabolism

## Modules complete in this genome
PRPP biosynthesis, ribose-5P => PRPP (M00005)
Pentose phosphate pathway, oxidative phase, glucose-6P => ribulose-5P (M00006)
